A KEGG organism pathway
Organism: Nonlabens sp. MB-3u-79 (Prokaryotes > Bacteria > Bacteroidota > Nonlabens)
The steps and any description are KEGG's general ones. This genome's genes are matched to them by orthology.

## Reaction sequence 1
Step 1: 5-Phospho-alpha-D-ribose 1-diphosphate <=> 1-(5-Phospho-D-ribosyl)-ATP. 1-(5-Phospho-D-ribosyl)-ATP + Diphosphate <=> ATP + 5-Phospho-alpha-D-ribose 1-diphosphate (R01071, EC 2.4.2.17). Catalysed by ATP phosphoribosyltransferase: CW736_07060.
Step 2: 1-(5-Phospho-D-ribosyl)-ATP => Phosphoribosyl-AMP. 1-(5-Phospho-D-ribosyl)-ATP + H2O <=> Phosphoribosyl-AMP + Diphosphate (R04035, EC 3.6.1.31). Catalysed by phosphoribosyl-AMP cyclohydrolase / phosphoribosyl-ATP pyrophosphohydrolase: CW736_07020.
Step 3: Phosphoribosyl-AMP => 5-(5-Phospho-D-ribosylaminoformimino)-1-(5-phosphoribosyl)-imidazole-4-carboxamide. Phosphoribosyl-AMP + H2O <=> 5-(5-Phospho-D-ribosylaminoformimino)-1-(5-phosphoribosyl)-imidazole-4-carboxamide (R04037, EC 3.5.4.19). Catalysed by phosphoribosyl-AMP cyclohydrolase / phosphoribosyl-ATP pyrophosphohydrolase: CW736_07020.
Step 4: 5-(5-Phospho-D-ribosylaminoformimino)-1-(5-phosphoribosyl)-imidazole-4-carboxamide <=> N-(5'-Phospho-D-1'-ribulosylformimino)-5-amino-1-(5''-phospho-D-ribosyl)-4-imidazolecarboxamide (R04640, EC 5.3.1.16). Catalysed by phosphoribosylformimino-5-aminoimidazole carboxamide ribotide isomerase: hisA (CW736_07035).
Step 5: N-(5'-Phospho-D-1'-ribulosylformimino)-5-amino-1-(5''-phospho-D-ribosyl)-4-imidazolecarboxamide => D-erythro-1-(Imidazol-4-yl)glycerol 3-phosphate. N-(5'-Phospho-D-1'-ribulosylformimino)-5-amino-1-(5''-phospho-D-ribosyl)-4-imidazolecarboxamide + L-Glutamine <=> D-erythro-1-(Imidazol-4-yl)glycerol 3-phosphate + 1-(5'-Phosphoribosyl)-5-amino-4-imidazolecarboxamide + L-Glutamate (R04558, EC 4.3.2.10). Catalysed by imidazole glycerol-phosphate synthase subunit HisF: CW736_07025; imidazole glycerol-phosphate synthase subunit HisH: hisH (CW736_07040).
Step 6: D-erythro-1-(Imidazol-4-yl)glycerol 3-phosphate => 3-(Imidazol-4-yl)-2-oxopropyl phosphate. D-erythro-1-(Imidazol-4-yl)glycerol 3-phosphate <=> 3-(Imidazol-4-yl)-2-oxopropyl phosphate + H2O (R03457, EC 4.2.1.19). Catalysed by imidazoleglycerol-phosphate dehydratase / histidinol-phosphatase: CW736_07045.
Step 7: 3-(Imidazol-4-yl)-2-oxopropyl phosphate <=> L-Histidinol phosphate. L-Histidinol phosphate + 2-Oxoglutarate <=> 3-(Imidazol-4-yl)-2-oxopropyl phosphate + L-Glutamate (R03243, EC 2.6.1.9). Catalysed by histidinol-phosphate aminotransferase: CW736_07050.
Step 8: L-Histidinol phosphate => L-Histidinol. L-Histidinol phosphate + H2O <=> L-Histidinol + Orthophosphate (R03013, EC 3.1.3.15). Catalysed by imidazoleglycerol-phosphate dehydratase / histidinol-phosphatase: CW736_07045.
Step 9: L-Histidinol => L-Histidinal. L-Histidinol + NAD+ <=> L-Histidinal + NADH + H+ (R03012, EC 1.1.1.23). Catalysed by histidinol dehydrogenase: hisD (CW736_07055).
Step 10: L-Histidinal => L-Histidine. L-Histidinal + H2O + NAD+ <=> L-Histidine + NADH + H+ (R01163, EC 1.1.1.23). Catalysed by histidinol dehydrogenase: hisD.

## Reaction sequence 2 (genes listed for only part of it)
Step 1: L-Histidine => Urocanate. L-Histidine <=> Urocanate + Ammonia (R01168, EC 4.3.1.3). Catalysed by histidine ammonia-lyase: hutH (CW736_09540).
Step 2: Urocanate => 4-Imidazolone-5-propanoate. 4-Imidazolone-5-propanoate <=> Urocanate + H2O (R02914, EC 4.2.1.49). Catalysed by urocanate hydratase: CW736_00855.
Step 3: 4-Imidazolone-5-propanoate => N-Formimino-L-glutamate. 4-Imidazolone-5-propanoate + H2O <=> N-Formimino-L-glutamate (R02288, EC 3.5.2.7). Catalysed by imidazolonepropionase: CW736_08605.
Step 4: N-Formimino-L-glutamate => N-Formyl-L-glutamate. Reaction R02286. No gene is listed for this step.
Step 5: N-Formyl-L-glutamate => L-Glutamate. Reaction R00525. No gene is listed for this step.
* Alternative to steps 4-5: N-Formimino-L-glutamate => L-Glutamate. N-Formimino-L-glutamate + H2O <=> L-Glutamate + Formamide (R02285, EC 3.5.3.8). Catalysed by formiminoglutamase: CW736_08610.

## Further reactions
* L-Histidine => Hercynine. L-Histidine + 3 S-Adenosyl-L-methionine + H+ <=> Hercynine + 3 S-Adenosyl-L-homocysteine (R01169, EC 2.1.1.44). Catalysed by L-histidine Nalpha-methyltransferase: CW736_06240.
* Imidazole-4-acetaldehyde => Imidazole-4-acetate. Imidazole-4-acetaldehyde + NAD+ + H2O <=> Imidazole-4-acetate + NADH + H+ (R04065, EC 1.2.1.3). Catalysed by aldehyde dehydrogenase (NAD+): CW736_10690.

This pathway is Histidine metabolism - Nonlabens sp. MB-3u-79.
KEGG pathway nob00340
Class: Metabolism > Amino acid metabolism

## Modules complete in this genome
* Histidine biosynthesis, PRPP => histidine (M00026)
* Histidine degradation, histidine => N-formiminoglutamate => glutamate (M00045)
